Organism: Pan troglodytes

Receptors in cell-cell communication lists:
- ANXA2: listed by ConnectomeDB2025; inferred from the human pair; PMID 15545357, 21641406
- PLSCR1: listed by ConnectomeDB2025; inferred from the human pair; PMID 19333378
- PLSCR4: listed by ConnectomeDB2025; inferred from the human pair; PMID 19333378

Ligand: SLPI